MapMan bin: Protein homeostasis > ubiquitin-proteasome system > ubiquitin-fold protein deconjugation > RUB deconjugation > deneddylase activities
Species: Cardamine hirsuta
Database: MapMan bin assignment (PLAZA 5.0)
Identifier: 19.2.3.3.2
Parent bin: Protein homeostasis > ubiquitin-proteasome system > ubiquitin-fold protein deconjugation > RUB deconjugation
Child terms with annotated genes: Protein homeostasis > ubiquitin-proteasome system > ubiquitin-fold protein deconjugation > RUB deconjugation > deneddylase activities > hydrolase (UCH1/2) (2); Protein homeostasis > ubiquitin-proteasome system > ubiquitin-fold protein deconjugation > RUB deconjugation > deneddylase activities > hydrolase (UCH3) (1); Protein homeostasis > ubiquitin-proteasome system > ubiquitin-fold protein deconjugation > RUB deconjugation > deneddylase activities > deneddylase (DEN1) (1)

Protein homeostasis > ubiquitin-proteasome system > ubiquitin-fold protein deconjugation > RUB deconjugation > deneddylase activities > hydrolase (UCH1/2) (2):
- CARHR197000
- CARHR057470

Protein homeostasis > ubiquitin-proteasome system > ubiquitin-fold protein deconjugation > RUB deconjugation > deneddylase activities > hydrolase (UCH3) (1):
- CARHR224210

Protein homeostasis > ubiquitin-proteasome system > ubiquitin-fold protein deconjugation > RUB deconjugation > deneddylase activities > deneddylase (DEN1) (1):
CARHR273870
